Organism: Coccomyxa subellipsoidea C-169. Proteins placed by automatic annotation (unreviewed entries).

Member: ribonucleoside-diphosphate reductase (EC 1.17.4.1). Genes: COCSUDRAFT_54521 (I0YNQ0)
  a 2'-deoxyribonucleoside 5'-diphosphate + [thioredoxin]-disulfide + H2O = a ribonucleoside 5'-diphosphate + [thioredoxin]-dithiol [RHEA:23252]

Pathway: DNA replication (genetic information processing) in Coccomyxa subellipsoidea C-169.
